Organism: Cohnella terricola. Proteins placed by automatic annotation (unreviewed entries).

Sub-pathway: prephenate from chorismate
Step 1 of 1: chorismate mutase (EC 5.4.99.5). Genes: aroH (FPZ45_03100, A0A559JXG4)
  chorismate = prephenate [RHEA:13897]

Pathway: prephenate biosynthesis (metabolic intermediate biosynthesis) in Cohnella terricola.
